Organism: Steatornis caripensis. Proteins placed by automatic annotation (unreviewed entries).

Member: long-chain-acyl-CoA dehydrogenase (EC 1.3.8.8). Genes: Acadl (STECAR_R07922, A0A7K6WIP8)
  hexanoyl-CoA + oxidized [electron-transfer flavoprotein] + H(+) = (2E)-hexenoyl-CoA + reduced [electron-transfer flavoprotein] [RHEA:43464]
  tetradecanoyl-CoA + oxidized [electron-transfer flavoprotein] + H(+) = (2E)-tetradecenoyl-CoA + reduced [electron-transfer flavoprotein] [RHEA:47316]
  oxidized [electron-transfer flavoprotein] + hexadecanoyl-CoA + H(+) = (2E)-hexadecenoyl-CoA + reduced [electron-transfer flavoprotein] [RHEA:43448]
  dodecanoyl-CoA + oxidized [electron-transfer flavoprotein] + H(+) = (2E)-dodecenoyl-CoA + reduced [electron-transfer flavoprotein] [RHEA:47296]
  decanoyl-CoA + oxidized [electron-transfer flavoprotein] + H(+) = (2E)-decenoyl-CoA + reduced [electron-transfer flavoprotein] [RHEA:48176]
  octanoyl-CoA + oxidized [electron-transfer flavoprotein] + H(+) = (2E)-octenoyl-CoA + reduced [electron-transfer flavoprotein] [RHEA:48180]
  eicosanoyl-CoA + oxidized [electron-transfer flavoprotein] + H(+) = (2E)-eicosenoyl-CoA + reduced [electron-transfer flavoprotein] [RHEA:47236]
  octadecanoyl-CoA + oxidized [electron-transfer flavoprotein] + H(+) = (2E)-octadecenoyl-CoA + reduced [electron-transfer flavoprotein] [RHEA:47240]
  oxidized [electron-transfer flavoprotein] + (9Z)-octadecenoyl-CoA + H(+) = (2E,9Z)-octadecadienoyl-CoA + reduced [electron-transfer flavoprotein] [RHEA:47300]
  a long-chain 2,3-saturated fatty acyl-CoA + oxidized [electron-transfer flavoprotein] + H(+) = a long-chain (2E)-enoyl-CoA + reduced [electron-transfer flavoprotein] [RHEA:17721]
  (5Z)-tetradecenoyl-CoA + oxidized [electron-transfer flavoprotein] + H(+) = (2E,5Z)-tetradecadienoyl-CoA + reduced [electron-transfer flavoprotein] [RHEA:47448]
  docosanoyl-CoA + oxidized [electron-transfer flavoprotein] + H(+) = (2E)-docosenoyl-CoA + reduced [electron-transfer flavoprotein] [RHEA:47228]
  tetracosanoyl-CoA + oxidized [electron-transfer flavoprotein] + H(+) = (2E)-tetracosenoyl-CoA + reduced [electron-transfer flavoprotein] [RHEA:47232]

Pathway: mitochondrial fatty acid beta-oxidation (lipid metabolism) in Steatornis caripensis.
